A KEGG organism pathway
Organism: Ralstonia wenshanensis (Prokaryotes > Bacteria > Betaproteobacteria > Ralstonia)
The steps and any description are KEGG's general ones. This genome's genes are matched to them by orthology.
Only part of this genome's gene assignments is listed here.

Reactions
- UDP-glucose <=> UDP-glucuronate. UDP-glucose + H2O + 2 NAD+ <=> UDP-glucuronate + 2 NADH + 2 H+ (R00286, EC 1.1.1.22). Catalysed by UDPglucose 6-dehydrogenase: KOL96_11960.
- D-Xylulose <=> D-Xylulose 5-phosphate. ATP + D-Xylulose <=> ADP + D-Xylulose 5-phosphate (R01639, EC 2.7.1.17). Catalysed by xylulokinase: xylB (KOL96_02315).
- Pectate => Digalacturonate. Pectate + H2O <=> Digalacturonate + Pectate (R02360, EC 3.2.1.15). Catalysed by polygalacturonase: KOL96_03825, KOL96_05380, KOL96_15690.
- D-Glucose 1-phosphate => UDP-glucose. UTP + D-Glucose 1-phosphate <=> Diphosphate + UDP-glucose (R00289, EC 2.7.7.9). Catalysed by UTP--glucose-1-phosphate uridylyltransferase: galU (KOL96_04630), galU (KOL96_18440).
- D-Tagaturonate => D-Altronate. D-Altronate + NAD+ <=> D-Tagaturonate + NADH + H+ (R02555, EC 1.1.1.58). Catalysed by tagaturonate reductase: KOL96_14790.
- D-Xylose => D-Xylonolactone. D-Xylose + NAD+ <=> D-Xylonolactone + NADH + H+ (R01429, EC 1.1.1.175). Catalysed by D-xylose 1-dehydrogenase: KOL96_02630.
- D-Xylonolactone <=> D-Xylonate. D-Xylonolactone + H2O <=> D-Xylonate (R02427, EC 3.1.1.110). Catalysed by xylono-1,5-lactonase: KOL96_02625.
- D-Xylonate <=> 2-Dehydro-3-deoxy-D-xylonate. D-Xylonate <=> 2-Dehydro-3-deoxy-D-xylonate + H2O (R02429, EC 4.2.1.82). Catalysed by xylonate dehydratase: KOL96_02605.
- 2,5-Dioxopentanoate => 2-Oxoglutarate. 2,5-Dioxopentanoate + NADP+ + H2O <=> 2-Oxoglutarate + NADPH + H+ (R00264, EC 1.2.1.26). Catalysed by 2,5-dioxopentanoate dehydrogenase: KOL96_07915.
- Pectate => D-Galacturonate. Pectate + H2O <=> D-Galacturonate + Pectate (R01982, EC 3.2.1.15). Catalysed by polygalacturonase: KOL96_03825, KOL96_05380, KOL96_15690.
- 5-Dehydro-4-deoxy-D-glucuronate <=> (4S)-4,6-Dihydroxy-2,5-dioxohexanoate (R04383, EC 5.3.1.17). Catalysed by 4-deoxy-L-threo-5-hexosulose-uronate ketol-isomerase: kduI (KOL96_07415).
- 2-Dehydro-3-deoxy-D-gluconate <=> (4S)-4,6-Dihydroxy-2,5-dioxohexanoate. 2-Dehydro-3-deoxy-D-gluconate + NAD+ <=> (4S)-4,6-Dihydroxy-2,5-dioxohexanoate + NADH + H+ (R01542, EC 1.1.1.127). Catalysed by 2-dehydro-3-deoxy-D-gluconate 5-dehydrogenase: kduD (KOL96_07420).
- D-Ribulose 5-phosphate <=> D-Xylulose 5-phosphate (R01529, EC 5.1.3.1). Catalysed by ribulose-phosphate 3-epimerase: rpe (KOL96_21225).
- D-Arabitol <=> D-Xylulose. D-Arabitol + NAD+ <=> D-Xylulose + NADH + H+ (R05604, EC 1.1.1.11). Catalysed by D-arabinitol 4-dehydrogenase: KOL96_02310.

This pathway is Pentose and glucuronate interconversions - Ralstonia wenshanensis.
KEGG pathway rwe00040
Class: Metabolism > Carbohydrate metabolism
